Glycolysis in Aliikangiella marina

Class: Carbohydrate degradation. Proteins placed by automatic annotation (unreviewed entries).

Sub-pathway: D-glyceraldehyde 3-phosphate and glycerone phosphate from D-glucose
Step 2 of 4: glucose-6-phosphate isomerase (EC 5.3.1.9). Genes: pgi (FLL45_13050, A0A545T995), pgi (FLL45_03545, A0A545TII3)
  alpha-D-glucose 6-phosphate = beta-D-fructose 6-phosphate [RHEA:11816]
Step 3 of 4: diphosphate--fructose-6-phosphate 1-phosphotransferase (EC 2.7.1.90). Genes: pfp (FLL45_00810, A0A545TH77)
  beta-D-fructose 6-phosphate + diphosphate = beta-D-fructose 1,6-bisphosphate + phosphate + H(+) [RHEA:13613]
Step 4 of 4: fructose-bisphosphate aldolase (EC 4.1.2.13). Genes: FLL45_19415 (A0A545T5E1), FLL45_00405 (A0A545TH45)
  beta-D-fructose 1,6-bisphosphate = D-glyceraldehyde 3-phosphate + dihydroxyacetone phosphate [RHEA:14729]

Sub-pathway: D-glyceraldehyde 3-phosphate from glycerone phosphate
Step 1 of 1: triose-phosphate isomerase (EC 5.3.1.1). Genes: tpiA (FLL45_06860, A0A545TBV9)
  D-glyceraldehyde 3-phosphate = dihydroxyacetone phosphate [RHEA:18585]

Sub-pathway: pyruvate from D-glyceraldehyde 3-phosphate
Step 2 of 5: phosphoglycerate kinase (EC 2.7.2.3). Genes: pgk (FLL45_19410, A0A545T568)
  (2R)-3-phosphoglycerate + ATP = (2R)-3-phospho-glyceroyl phosphate + ADP [RHEA:14801]
Step 3 of 5: phosphoglycerate mutase (2,3-diphosphoglycerate-dependent) (EC 5.4.2.11); phosphoglycerate mutase (2,3-diphosphoglycerate-independent) (EC 5.4.2.12). Genes: gpmI (FLL45_06270, A0A545TBJ0)
  (2R)-2-phosphoglycerate = (2R)-3-phosphoglycerate [RHEA:15901]
Step 4 of 5: phosphopyruvate hydratase (EC 4.2.1.11). Genes: eno (FLL45_20740, A0A545T2Z4)
  (2R)-2-phosphoglycerate = phosphoenolpyruvate + H2O [RHEA:10164]
Step 5 of 5: pyruvate kinase (EC 2.7.1.40). Genes: pyk (FLL45_05965, A0A545TJX2)
  pyruvate + ATP = phosphoenolpyruvate + ADP + H(+) [RHEA:18157]
